Organism: Glycine max
Source: MapMan bin assignment (PLAZA 5.0)

Genes assigned to this bin (1):
- LOC100781333 (THO complex subunit 1)

MapMan bin: RNA processing > messenger ribonucleoparticle (mRNP) export > TREX/THO mRNP trafficking complex > THO subcomplex > component THOC1/HPR1
Identifier: 16.10.1.1.1
Parent bin: RNA processing > messenger ribonucleoparticle (mRNP) export > TREX/THO mRNP trafficking complex > THO subcomplex
